Myo-inositol degradation into D-glucuronate in Cephalotus follicularis

Class: Polyol metabolism. Proteins placed by automatic annotation (unreviewed entries).

Sub-pathway: D-glucuronate from myo-inositol
Step 1 of 1: inositol oxygenase (EC 1.13.99.1). Genes: CFOL_v3_05693 (A0A1Q3B2I0), CFOL_v3_19410 (A0A1Q3C6X2)
  myo-inositol + O2 = D-glucuronate + H2O + H(+) [RHEA:23696]
